XMP biosynthesis via de novo pathway in Aureibacillus halotolerans

Class: Purine metabolism. Proteins placed by automatic annotation (unreviewed entries).

Sub-pathway: XMP from IMP
Step 1 of 1: IMP dehydrogenase (EC 1.1.1.205). Genes: guaB (EV213_11074, A0A4R6TXQ2)
  IMP + NAD(+) + H2O = XMP + NADH + H(+) [RHEA:11708]
